NADH dehydrogenase in Paradevosia shaoguanensis J5-3

Genome GCF_016801025.1 (Alphaproteobacteria); 15 of 15 orthologous groups present.

- NuoB, NADH:ubiquinone oxidoreductase 20 kD subunit (chain B) or related Fe-S oxidoreductase (COG0377; EC 7.1.1.2): JNE37_RS19000 (WP_203064321.1, 193 aa)
- NuoD, NADH:ubiquinone oxidoreductase 49 kD subunit (chain D) (COG0649; EC 7.1.1.2): JNE37_RS19010 (WP_203064323.1, 396 aa)
- NuoK, NADH:ubiquinone oxidoreductase subunit 11 or 4L (chain K) (COG0713; EC 7.1.1.2): JNE37_RS19050 (WP_035038896.1, 104 aa)
- NuoA, NADH:ubiquinone oxidoreductase subunit 3 (chain A) (COG0838; EC 7.1.1.2): JNE37_RS18995 (WP_035038916.1, 121 aa)
- NuoJ, NADH:ubiquinone oxidoreductase subunit 6 (chain J) (COG0839; EC 7.1.1.2): JNE37_RS19045 (WP_203064334.1, 201 aa)
- NuoC, NADH:ubiquinone oxidoreductase 27 kD subunit (chain C) (COG0852; EC 7.1.1.2): JNE37_RS19005 (WP_203064322.1, 205 aa)
- NuoH, NADH:ubiquinone oxidoreductase subunit 1 (chain H) (COG1005; EC 7.1.1.2): JNE37_RS19035 (WP_203064332.1, 365 aa)
- NuoN, NADH:ubiquinone oxidoreductase subunit 2 (chain N) (COG1007; EC 7.1.1.2): JNE37_RS19065 (WP_203064339.1, 481 aa)
- NuoM, NADH:ubiquinone oxidoreductase subunit 4 (chain M) (COG1008; EC 7.1.1.2): JNE37_RS19060 (WP_203064338.1, 502 aa)
- NuoL, Membrane H+-translocase/NADH:ubiquinone oxidoreductase subunit 5 (chain L)/Multisubunit Na+/H+ antiporter, MnhA subunit (COG1009; EC 7.1.1.2): JNE37_RS00960 (WP_203065033.1, 978 aa), JNE37_RS01835 (WP_203065129.1, 788 aa), JNE37_RS19055 (WP_203064336.1, 680 aa)
- NuoG, NADH dehydrogenase/NADH:ubiquinone oxidoreductase 75 kD subunit (chain G) (COG1034; EC 7.1.1.2): JNE37_RS19030 (WP_203064330.1, 701 aa)
- NuoI, Formate hydrogenlyase subunit 6/NADH:ubiquinone oxidoreductase 23 kD subunit (chain I) (COG1143; EC 7.1.1.2): JNE37_RS19040 (WP_035038901.1, 160 aa)
- NuoF, NADH:ubiquinone oxidoreductase, NADH-binding 51 kD subunit (chain F) (COG1894; EC 7.1.1.2): JNE37_RS19020 (WP_203064326.1, 435 aa)
- NuoE, NADH:ubiquinone oxidoreductase 24 kD subunit (chain E) (COG1905; EC 7.1.1.2): JNE37_RS19015 (WP_203064324.1, 402 aa)
- NDUFA12, NADH:ubiquinone oxidoreductase NDUFA12 subunit (Leigh syndrome) (COG3761): JNE37_RS18185 (WP_035031011.1, 127 aa)
